# Pentose and glucuronate interconversions - Podospora pseudocomata
KEGG pathway ppsd00040
Organism: Podospora pseudocomata (Eukaryotes > Fungi > Ascomycetes > Sordariomycetes)
Genes are placed on KEGG's reference pathway by orthology. The organism may not use every step.
Class: Metabolism > Carbohydrate metabolism

[Galacturonate degradation, fungi, galacturonate => glycerol (module M00630, partly present)]
Step 1: D-Galacturonate => L-Galactonate. L-Galactonate + NADP+ <=> D-Galacturonate + NADPH + H+ (R07676, EC 1.1.1.365, 1.1.1.-). Catalysed by D-galacturonate reductase: QC762_208480 (87907662); D-galacturonate reductase: GAR1_1 (87906449). Alternatively: L-Galactonate + NAD+ <=> D-Galacturonate + NADH + H+ (R10565, EC 1.1.1.-). Catalysed by D-galacturonate reductase: QC762_208480.
Step 2: L-Galactonate => 2-Dehydro-3-deoxy-L-galactonate. L-Galactonate <=> 2-Dehydro-3-deoxy-L-galactonate + H2O (R10532, EC 4.2.1.146). Catalysed by L-galactonate dehydratase: LGD1 (87910200).
Step 3: 2-Dehydro-3-deoxy-L-galactonate => L-Glyceraldehyde. 2-Dehydro-3-deoxy-L-galactonate <=> Pyruvate + L-Glyceraldehyde (R10550, EC 4.1.2.54). Catalysed by L-threo-3-deoxy-hexylosonate aldolase: LGA1 (87907661).
Step 4: L-Glyceraldehyde => Glycerol. Reaction R10563. No gene is listed for this step.

[Further reactions]
UDP-glucose <=> UDP-glucuronate. UDP-glucose + H2O + 2 NAD+ <=> UDP-glucuronate + 2 NADH + 2 H+ (R00286, EC 1.1.1.22). Catalysed by UDPglucose 6-dehydrogenase: QC762_703360 (87913094).
D-Glucuronate <=> L-Gulonate. L-Gulonate + NADP+ <=> D-Glucuronate + NADPH + H+ (R01481, EC 1.1.1.2). Catalysed by alcohol dehydrogenase (NADP+): QC762_311270 (87909331), QC762_409480 (87910311), QC762_704560 (87913216).
L-Xylulose <=> Xylitol. Xylitol + NADP+ <=> L-Xylulose + NADPH + H+ (R01904, EC 1.1.1.10). Catalysed by L-xylulose reductase: QC762_212670 (87908072).
Xylitol <=> D-Xylulose. Xylitol + NAD+ <=> D-Xylulose + NADH + H+ (R01896, EC 1.1.1.14, 1.1.1.9). Catalysed by L-iditol 2-dehydrogenase: QC762_121070 (87906448), QC762_123760 (87906703); D-xylulose reductase: XYL2_2 (87904440).
D-Xylulose <=> D-Xylulose 5-phosphate. ATP + D-Xylulose <=> ADP + D-Xylulose 5-phosphate (R01639, EC 2.7.1.17). Catalysed by xylulokinase: QC762_702440 (87913008).
Pectin => Pectate. Pectin + n H2O <=> n Methanol + Pectate (R02362, EC 3.1.1.11). Catalysed by pectinesterase: QC762_407580 (87910127).
Xylitol <=> D-Xylose. Xylitol + NADP+ <=> D-Xylose + NADPH + H+ (R01431, EC 1.1.1.307, 1.1.1.431). Catalysed by D-xylose reductase: xyl1 (87904682).
D-Xylose => Xylitol. Xylitol + NAD+ <=> D-Xylose + NADH + H+ (R09477, EC 1.1.1.307, 1.1.1.430). Catalysed by D-xylose reductase: xyl1.
Pectate => 4-(4-Deoxy-alpha-D-gluc-4-enuronosyl)-D-galacturonate. Pectate <=> 4-(4-Deoxy-alpha-D-gluc-4-enuronosyl)-D-galacturonate + Pectate (R02361, EC 4.2.2.2). Catalysed by pectate lyase: QC762_0101270 (87904003), QC762_501370 (87910467), QC762_501860 (87910514), QC762_611500 (87912735); pectate lyase: QC762_401490 (87909517), QC762_510960 (87911399).
2-Dehydro-3-deoxy-D-gluconate <=> (4S)-4,6-Dihydroxy-2,5-dioxohexanoate. 2-Dehydro-3-deoxy-D-gluconate + NAD+ <=> (4S)-4,6-Dihydroxy-2,5-dioxohexanoate + NADH + H+ (R01542, EC 1.1.1.127). Catalysed by 2-dehydro-3-deoxy-D-gluconate 5-dehydrogenase: QC762_0021310 (87902603).
D-Ribulose 5-phosphate <=> D-Xylulose 5-phosphate (R01529, EC 5.1.3.1). Catalysed by ribulose-phosphate 3-epimerase: RPE1 (87906208).
D-Ribulose <=> D-Ribulose 5-phosphate. ATP + D-Ribulose <=> ADP + D-Ribulose 5-phosphate (R01526, EC 2.7.1.47). Catalysed by D-ribulokinase: NIC96_1 (87908872).
L-Arabitol <=> L-Xylulose. L-Arabitol + NAD+ <=> L-Xylulose + NADH + H+ (R01903, EC 1.1.1.12). Catalysed by L-arabinitol 4-dehydrogenase: lad1 (87904542).
